A KEGG organism pathway
Organism: Stygiolobus azoricus (Prokaryotes > Archaea > Thermoproteota > Stygiolobus)
The steps and any description are KEGG's general ones. This genome's genes are matched to them by orthology.

[Reaction sequence 1 (genes listed for only part of it)]
1. Uroporphyrinogen III => Precorrin 2. 2 S-Adenosyl-L-methionine + Uroporphyrinogen III <=> 2 S-Adenosyl-L-homocysteine + Precorrin 2 (R03194, EC 2.1.1.107). Catalysed by uroporphyrin-III C-methyltransferase: cobA (D1868_08055).
2. Precorrin 2 => Sirohydrochlorin. Precorrin 2 + NAD+ <=> Sirohydrochlorin + NADH + H+ (R03947, EC 1.3.1.76). Catalysed by precorrin-2 dehydrogenase: D1868_00845.
3. Sirohydrochlorin => Cobalt-sirohydrochlorin. Sirohydrochlorin + Cobalt ion <=> Cobalt-sirohydrochlorin + 2 H+ (R05807, EC 4.99.1.3). Catalysed by sirohydrochlorin cobaltochelatase: D1868_02505.
4. Cobalt-sirohydrochlorin => Cobalt-factor III. Cobalt-sirohydrochlorin + S-Adenosyl-L-methionine <=> Cobalt-factor III + S-Adenosyl-L-homocysteine (R05808, EC 2.1.1.151). Catalysed by precorrin-2/cobalt-factor-2 C20-methyltransferase: D1868_03585.
5. Cobalt-factor III => Cobalt-precorrin 4. S-Adenosyl-L-methionine + Cobalt-factor III + Reduced acceptor <=> S-Adenosyl-L-homocysteine + Cobalt-precorrin 4 + Acceptor (R11580, EC 2.1.1.272). Catalysed by precorrin-3B C17-methyltransferase / cobalt-factor III methyltransferase: D1868_03600.
6. Cobalt-precorrin 4 => Cobalt-precorrin 5A. Cobalt-precorrin 4 + S-Adenosyl-L-methionine <=> Cobalt-precorrin 5A + S-Adenosyl-L-homocysteine (R05810, EC 2.1.1.271). Catalysed by precorrin-4/cobalt-precorrin-4 C11-methyltransferase: cobM (D1868_03580).
7. Cobalt-precorrin 5A => Cobalt-precorrin 5B. Cobalt-precorrin 5A + H2O <=> Cobalt-precorrin 5B + Acetaldehyde (R07772, EC 3.7.1.12). Catalysed by cobalt-precorrin 5A hydrolase: cbiG (D1868_03615), D1868_08965.
8. Cobalt-precorrin 5B => Cobalt-precorrin 6. Cobalt-precorrin 5B + S-Adenosyl-L-methionine <=> Cobalt-precorrin 6 + S-Adenosyl-L-homocysteine (R07773, EC 2.1.1.195). Catalysed by cobalt-precorrin-5B (C1)-methyltransferase: D1868_03595.
9. Cobalt-precorrin 6 => Cobalt-dihydro-precorrin 6. Reaction R05812. No gene is listed for this step.
10. Cobalt-dihydro-precorrin 6 => Cobalt-precorrin 7. Cobalt-dihydro-precorrin 6 + S-Adenosyl-L-methionine <=> Cobalt-precorrin 7 + S-Adenosyl-L-homocysteine + CO2 (R07774, EC 2.1.1.196). Catalysed by cobalt-precorrin-6B (C15)-methyltransferase: cbiT (D1868_03590).
11. Cobalt-precorrin 7 => Cobalt-precorrin 8. Cobalt-precorrin 7 + S-Adenosyl-L-methionine <=> Cobalt-precorrin 8 + S-Adenosyl-L-homocysteine (R07775, EC 2.1.1.289). Catalysed by cobalt-precorrin-7 (C5)-methyltransferase: D1868_03610.
12. Cobalt-precorrin 8 <=> Cobyrinate (R05814, EC 5.4.99.60). Catalysed by precorrin-8X/cobalt-precorrin-8 methylmutase: D1868_03605.
13. Cobyrinate => Cob(II)yrinate a,c diamide. Cobyrinate + 2 L-Glutamine + 2 ATP + 2 H2O <=> Cob(II)yrinate a,c diamide + 2 L-Glutamate + 2 ADP + 2 Orthophosphate (R05815, EC 6.3.5.11). Catalysed by cobyrinic acid a,c-diamide synthase: D1868_02480.

[Reaction sequence 2 (genes listed for only part of it)]
1. L-Glutamyl-tRNA(Glu) => (S)-4-Amino-5-oxopentanoate. L-Glutamyl-tRNA(Glu) + NADPH + H+ <=> (S)-4-Amino-5-oxopentanoate + tRNA(Glu) + NADP+ (R04109, EC 1.2.1.70). Catalysed by glutamyl-tRNA reductase: D1868_00850.
2. (S)-4-Amino-5-oxopentanoate => 5-Aminolevulinate. 5-Aminolevulinate <=> (S)-4-Amino-5-oxopentanoate (R02272, EC 5.4.3.8). Catalysed by glutamate-1-semialdehyde 2,1-aminomutase: hemL (D1868_00860), D1868_06075.
3. 5-Aminolevulinate => Porphobilinogen. 2 5-Aminolevulinate <=> Porphobilinogen + 2 H2O (R00036, EC 4.2.1.24). Catalysed by porphobilinogen synthase: hemB (D1868_00855).
4. Porphobilinogen => Hydroxymethylbilane. 4 Porphobilinogen + H2O <=> Hydroxymethylbilane + 4 Ammonia (R00084, EC 2.5.1.61). Catalysed by hydroxymethylbilane synthase: hemC (D1868_00865).
5. Hydroxymethylbilane => Uroporphyrinogen III. Hydroxymethylbilane <=> Uroporphyrinogen III + H2O (R03165, EC 4.2.1.75). Catalysed by uroporphyrinogen-III synthase: D1868_00870.
6. Uroporphyrinogen III => Precorrin 2. Reaction R03194 (cobA), as in step 1 of reaction sequence 1.
7. Precorrin 2 => Sirohydrochlorin. Reaction R03947 (D1868_00845), as in step 2 of reaction sequence 1.
8. Sirohydrochlorin => Siroheme. Reaction R02864. No gene is listed for this step.

[Reaction sequence 3 (genes listed for only part of it)]
1. Cob(II)yrinate a,c diamide => Adenosyl cobyrinate a,c diamide. 2 ATP + 2 Cob(II)yrinate a,c diamide + [Reduced NADPH---hemoprotein reductase] <=> 2 Triphosphate + 2 Adenosyl cobyrinate a,c diamide + [Oxidized NADPH---hemoprotein reductase] (R12184, EC 2.5.1.17). Catalysed by cob(I)alamin adenosyltransferase: D1868_05230, D1868_09060.
2. Adenosyl cobyrinate a,c diamide => Adenosyl cobyrinate hexaamide. Adenosyl cobyrinate a,c diamide + 4 L-Glutamine + 4 ATP + 4 H2O <=> Adenosyl cobyrinate hexaamide + 4 L-Glutamate + 4 Orthophosphate + 4 ADP (R05225, EC 6.3.5.10). Catalysed by adenosylcobyric acid synthase: D1868_08585.
3. Adenosyl cobyrinate hexaamide => Adenosyl cobinamide. ATP + Adenosyl cobyrinate hexaamide + (R)-1-Aminopropan-2-ol <=> ADP + Orthophosphate + Adenosyl cobinamide (R07302, EC 6.3.1.10). Catalysed by adenosylcobinamide-phosphate synthase: D1868_08575.
4. Adenosyl cobinamide => Adenosyl cobinamide phosphate. Reaction R05221 or R06558. No gene is listed for this step.
  Alternative to steps 3-4: Adenosyl cobyrinate hexaamide => Adenosyl cobinamide phosphate. Adenosyl cobyrinate hexaamide + D-1-Aminopropan-2-ol O-phosphate + ATP <=> Adenosyl cobinamide phosphate + ADP + Orthophosphate (R06529, EC 6.3.1.10). Catalysed by adenosylcobinamide-phosphate synthase: D1868_08575.
5. Adenosyl cobinamide phosphate => Adenosine-GDP-cobinamide. Adenosyl cobinamide phosphate + GTP <=> Adenosine-GDP-cobinamide + Diphosphate (R05222, EC 2.7.7.62). Catalysed by adenosylcobinamide-phosphate guanylyltransferase: D1868_10470.
6. New starting compound: Dimethylbenzimidazole => N1-(5-Phospho-alpha-D-ribosyl)-5,6-dimethylbenzimidazole. Reaction R04148. No gene is listed for this step.
7. N1-(5-Phospho-alpha-D-ribosyl)-5,6-dimethylbenzimidazole => alpha-Ribazole. Reaction R04594. No gene is listed for this step.
8. Adenosine-GDP-cobinamide + alpha-Ribazole => Cobamide coenzyme. Cobamide coenzyme + GMP <=> Adenosine-GDP-cobinamide + alpha-Ribazole (R05223, EC 2.7.8.26). Catalysed by adenosylcobinamide-GDP ribazoletransferase: D1868_08580.

[Reaction sequence 4 (genes listed for only part of it)]
1. Uroporphyrinogen III => Precorrin 2. Reaction R03194 (cobA), as in step 1 of reaction sequence 1.
2. Precorrin 2 => Precorrin 3A. S-Adenosyl-L-methionine + Precorrin 2 <=> S-Adenosyl-L-homocysteine + Precorrin 3A + H+ (R03948, EC 2.1.1.130). Catalysed by precorrin-2/cobalt-factor-2 C20-methyltransferase: D1868_03585.
3. Precorrin 3A => Precorrin 3B. Reaction R05217. No gene is listed for this step.
4. Precorrin 3B => Precorrin 4. S-Adenosyl-L-methionine + Precorrin 3B <=> S-Adenosyl-L-homocysteine + Precorrin 4 (R05180, EC 2.1.1.131). Catalysed by precorrin-3B C17-methyltransferase / cobalt-factor III methyltransferase: D1868_03600.
5. Precorrin 4 => Precorrin 5. S-Adenosyl-L-methionine + Precorrin 4 <=> S-Adenosyl-L-homocysteine + Precorrin 5 (R05181, EC 2.1.1.133). Catalysed by precorrin-4/cobalt-precorrin-4 C11-methyltransferase: cobM.
6. Precorrin 5 => Precorrin 6X. Reaction R05219. No gene is listed for this step.
7. Precorrin 6X => Precorrin 6Y. Reaction R05150. No gene is listed for this step.
8. Precorrin 6Y => Precorrin 8X. Reaction R05149. No gene is listed for this step.
9. Precorrin 8X <=> Hydrogenobyrinate (R05177, EC 5.4.99.61). Catalysed by precorrin-8X/cobalt-precorrin-8 methylmutase: D1868_03605.
10. Hydrogenobyrinate => Hydrogenobyrinate a,c diamide. Hydrogenobyrinate + 2 L-Glutamine + 2 ATP + 2 H2O <=> Hydrogenobyrinate a,c diamide + 2 Orthophosphate + 2 L-Glutamate + 2 ADP (R05224, EC 6.3.5.9). Catalysed by cobyrinic acid a,c-diamide synthase: D1868_02480.
11. Hydrogenobyrinate a,c diamide => Cob(II)yrinate a,c diamide. Reaction R05227. No gene is listed for this step.

[Reaction sequence 5 (genes listed for only part of it)]
1. Siroheme => 12,18-Didecarboxysiroheme. Reaction R12000. No gene is listed for this step.
2. 12,18-Didecarboxysiroheme <=> Fe-coproporphyrin III (R12001). Catalysed by Fe-coproporphyrin III synthase: D1868_01310.
3. Fe-coproporphyrin III => Heme. Fe-coproporphyrin III + 2 S-Adenosyl-L-methionine <=> Heme + 2 CO2 + 2 5'-Deoxyadenosine + 2 L-Methionine (R12002, EC 1.3.98.6). Catalysed by AdoMet-dependent heme synthase: D1868_01315.

[Further reactions]
  L-Glutamate => L-Glutamyl-tRNA(Glu). tRNA(Glu) + L-Glutamate + ATP <=> L-Glutamyl-tRNA(Glu) + Diphosphate + AMP (R05578, EC 6.1.1.17). Catalysed by glutamyl-tRNA synthetase: D1868_05045.
  Cob(I)yrinate a,c diamide => Adenosyl cobyrinate a,c diamide. Cob(I)yrinate a,c diamide + ATP <=> Adenosyl cobyrinate a,c diamide + Triphosphate (R05220, EC 2.5.1.17). Catalysed by cob(I)alamin adenosyltransferase: D1868_05230, D1868_09060.
  Heme => Heme O. Heme + H2O + trans,trans-Farnesyl diphosphate <=> Heme O + Diphosphate (R07411, EC 2.5.1.141). Catalysed by heme o synthase: D1868_05555.
  Adenosyl cobinamide => Adenosyl cobyrinate hexaamide. Adenosyl cobyrinate hexaamide + (R)-1-Aminopropan-2-ol <=> Adenosyl cobinamide + H2O (R05226, EC 3.5.1.90). Catalysed by adenosylcobinamide hydrolase: D1868_06740.
  Cob(I)alamin => Cobamide coenzyme. ATP + Cob(I)alamin <=> Triphosphate + Cobamide coenzyme (R01492, EC 2.5.1.17). Catalysed by cob(I)alamin adenosyltransferase: D1868_05230, D1868_09060.
  Cobinamide => Adenosyl cobinamide. ATP + Cobinamide <=> Triphosphate + Adenosyl cobinamide (R07268, EC 2.5.1.17). Catalysed by cob(I)alamin adenosyltransferase: D1868_05230, D1868_09060.

Name of this pathway: Porphyrin metabolism - Stygiolobus azoricus
KEGG pathway sazo00860
Class: Metabolism > Metabolism of cofactors and vitamins
